Organism: Elaeis guineensis
Source: MapMan bin assignment (PLAZA 5.0)

Genes assigned to this bin (6):
p5.00_sc00005_p0084, p5.00_sc00014_p0229, p5.00_sc00033_p0035, p5.00_sc00033_p0036, p5.00_sc00121_p0034, p5.00_sc00435_p0003

MapMan bin: Solute transport > carrier-mediated transport > CDF superfamily > CDF family > zinc cation transporter (Zn-CDF)
Identifier: 24.2.9.2.3
Parent bin: Solute transport > carrier-mediated transport > CDF superfamily > CDF family
